# Notch signaling pathway - Arvicola amphibius (Eurasian water vole)
KEGG pathway aamp04330
Organism: Arvicola amphibius (Eurasian water vole) (Eukaryotes > Animals > Mammals > Rodents)
Genes are placed on KEGG's reference pathway by orthology. The organism may not use every step.
Class: Environmental Information Processing > Signal transduction

Interactions and regulation (reference wiring, genes placed by orthology):
Key: -> activation, -| inhibition, => induced expression, =| repressed expression, --- binding, -+- dissociation, ..> indirect effect, -/- lost interaction, ... state change.
Rfng/Mfng/Lfng -> Notch1 group (Notch1, Notch2, Notch3, Notch4) (inhibition)
Notch1 group -> Dtx3 group (Dtx3, Dtx4, Dtx2, Dtx3l, Dtx1, 119825567 [DTX])
Notch1 group is linked to Rbpjl/Rbpj via Notch intracellular domain
Rbpjl/Rbpj => Hes1/Hes5; Ptcra; Heyl/Hey2/Hey1; Nrarp
Rbpjl/Rbpj --- Snw1/119802642 [SNW1]
Dll4/Dll1/Dll3 -> Notch1 group
Jag1/Jag2 -> Notch1 group (inhibition)
Adam17 -> Notch1 group
Numb/Numbl -| Notch1 group
Itch -| Notch1 group (ubiquitination)
the complex of Aph1a/Aph1b + Psen1/Psen2 + Psenen/119821506 [PSENEN] + Ncstn -> Notch1 group
the complex of Crebbp group (Crebbp, Ep300, Kat2a, Kat2b) + Maml2/Maml1/Maml3 -> Rbpjl/Rbpj
Dvl2/Dvl1/Dvl3 -| Notch1 group
Spen -| Rbpjl/Rbpj
the complex of Hdac1 group (Hdac1, Hdac2, 119820706 [HDAC1_2], 119820755 [HDAC1_2]) + Ctbp2/Ctbp1/119819117 [CTBP] -| Rbpjl/Rbpj
Hes1 -| Rbpjl/Rbpj
the complex of Hdac1 group + Tle7 group (Tle7, Tle6, Tle3, Tle4, Tle1, 119807460 [GRO]) -| Rbpjl/Rbpj
the complex of Hdac1 group + 119810320 [CIR] + Ncor2 -| Rbpjl/Rbpj
Nrarp -| Rbpjl/Rbpj
Atxn1l/Atxn1 -| Rbpjl/Rbpj

Genes:
Dvl2 (119811174): segment polarity protein dishevelled homolog DVL-2 isoform X1 [K02353]
Dvl1 (119816593): segment polarity protein dishevelled homolog DVL-1 isoform X1 [K02353]
Dvl3 (119824840): segment polarity protein dishevelled homolog DVL-3 isoform X1 [K02353]
Notch1 (119819233): neurogenic locus notch homolog protein 1 [K02599]
Ctbp2 (119803321): C-terminal binding protein [K04496; EC 1.1.1.428]
Ctbp1 (119817803): C-terminal binding protein [K04496; EC 1.1.1.428]
119819117: C-terminal binding protein [K04496; EC 1.1.1.428]
Tle7 (119801736): groucho [K04497]
119807460: groucho [K04497]
Tle6 (119807486): groucho [K04497]
Tle3 (119809782): groucho [K04497]
Tle4 (119813465): groucho [K04497]
Tle1 (119816230): groucho [K04497]
Crebbp (119811558): LOW QUALITY PROTEIN: CREB-binding protein [K04498; EC 2.3.1.48]
Ep300 (119822927): histone acetyltransferase p300 [K04498; EC 2.3.1.48]
Psen1 (119818546): presenilin-1 [K04505; EC 3.4.23.-]
Psen2 (119827510): presenilin-2 isoform X1 [K04522; EC 3.4.23.-]
Itch (119814200): E3 ubiquitin-protein ligase Itchy homolog [K05632; EC 2.3.2.26]
Rfng (119811847): beta-1,3-N-acetylglucosaminyltransferase radical fringe [K05948; EC 2.4.1.222]
Mfng (119823893): beta-1,3-N-acetylglucosaminyltransferase manic fringe [K05948; EC 2.4.1.222]
Lfng (119825059): beta-1,3-N-acetylglucosaminyltransferase lunatic fringe [K05948; EC 2.4.1.222]
Dll4 (119814509): delta [K06051]
Dll1 (119821414): delta [K06051]
Dll3 (119821867): delta [K06051]
Jag1 (119815184): LOW QUALITY PROTEIN: protein jagged-1 [K06052]
Rbpjl (119815053): recombining binding protein suppressor of hairless-like protein [K06053]
Rbpj (119821241): recombining binding protein suppressor of hairless isoform X1 [K06053]
Hes1 (119824983): transcription factor HES-1 [K06054]
Hes5 (119816039): transcription factor HES-5 [K06055]
Ptcra (119822220): pre T-cell antigen receptor alpha [K06056]
Numb (119818542): numb [K06057]
Numbl (119820338): numb [K06057]
Dtx3 (119803380): probable E3 ubiquitin-protein ligase DTX3 isoform X1 [K06058; EC 2.3.2.27]
Dtx4 (119821897): E3 ubiquitin-protein ligase DTX4 [K06058; EC 2.3.2.27]
Dtx2 (119824703): LOW QUALITY PROTEIN: probable E3 ubiquitin-protein ligase DTX2 [K06058; EC 2.3.2.27]
Dtx3l (119825422): E3 ubiquitin-protein ligase DTX3L [K06058; EC 2.3.2.27]
Dtx1 (119825429): LOW QUALITY PROTEIN: E3 ubiquitin-protein ligase DTX1 [K06058; EC 2.3.2.27]
119825567: E3 ubiquitin-protein ligase DTX3L-like [K06058; EC 2.3.2.27]
Adam17 (119807826): disintegrin and metalloproteinase domain-containing protein 17 isoform X1 [K06059; EC 3.4.24.86]
Maml2 (119810495): mastermind-like protein 2 [K06061]
Maml1 (119813309): mastermind-like protein 1 isoform X1 [K06061]
Maml3 (119826920): mastermind-like protein 3 [K06061]
Kat2a (119812579): histone acetyltransferase KAT2A isoform X1 [K06062; EC 2.3.1.48]
Kat2b (119822373): LOW QUALITY PROTEIN: histone acetyltransferase KAT2B [K06062; EC 2.3.1.48]
119802642: SNW domain-containing protein 1 [K06063]
Snw1 (119818356): SNW domain-containing protein 1 [K06063]
Ncor2 (119824691): LOW QUALITY PROTEIN: nuclear receptor corepressor 2 [K06065]
119810320: corepressor interacting with RBPJ 1 [K06066]
Hdac1 (119816884): histone deacetylase 1 [K06067; EC 3.5.1.98]
119820706: histone deacetylase 1-like [K06067; EC 3.5.1.98]
119820755: histone deacetylase 1-like [K06067; EC 3.5.1.98]
Hdac2 (119820797): histone deacetylase 2 [K06067; EC 3.5.1.98]
Psenen (119821170): gamma-secretase subunit PEN-2 isoform X1 [K06170]
119821506: gamma-secretase subunit PEN-2-like [K06170]
Ncstn (119827899): nicastrin [K06171]
Aph1a (119800918): LOW QUALITY PROTEIN: gamma-secretase subunit APH-1A [K06172]
Aph1b (119810336): gamma-secretase subunit APH-1B [K06172]
Heyl (119816886): hairy/enhancer-of-split related with YRPW motif-like protein [K09091]
Hey2 (119821171): hairy/enhancer-of-split related with YRPW motif protein 2 [K09091]
Hey1 (119826657): hairy/enhancer-of-split related with YRPW motif protein 1 [K09091]
Notch2 (119800786): neurogenic locus notch homolog protein 2 isoform X1 [K20994]
Notch3 (119808103): neurogenic locus notch homolog protein 3 [K20995]
Notch4 (119822523): neurogenic locus notch homolog protein 4 [K20996]
Jag2 (119819203): jagged-2 [K21635]
Atxn1l (119802127): ataxin-1-like [K23616]
Atxn1 (119816215): ataxin-1 [K23616]
Spen (119816388): msx2-interacting protein isoform X1 [K25100]
Nrarp (119819339): Notch-regulated ankyrin repeat-containing protein [K26480]
